Formaldehyde degradation in Methylorubrum rhodinum

Class: One-carbon metabolism. Proteins placed by automatic annotation (unreviewed entries).

Sub-pathway: formate from formaldehyde (H(4)MPT route)
Step 3 of 5: methenyltetrahydromethanopterin cyclohydrolase (EC 3.5.4.27). Genes: mch (HNR00_001780, A0A840ZGF4)
  5,10-methenyl-5,6,7,8-tetrahydromethanopterin + H2O = N(5)-formyl-5,6,7,8-tetrahydromethanopterin + H(+) [RHEA:19053]
Step 4 of 5: formylmethanofuran--tetrahydromethanopterin N-formyltransferase (EC 2.3.1.101). Genes: ffsA (HNR00_001773, A0A840ZIX2)
  N-formylmethanofuran + 5,6,7,8-tetrahydromethanopterin + H(+) = N(5)-formyl-5,6,7,8-tetrahydromethanopterin + methanofuran [RHEA:18061]
